Carbohydrates and related molecules in Brevibacillus choshinensis DSM 8552
Subsystem of EMBL GEMs Brevibacillus choshinensis DSM 8552, a genome-scale metabolic model of Brevibacillus choshinensis DSM 8552. It holds 11 reactions and 12 genes.
The model file names no subsystems; reactions are grouped by the subsystem or pathway that their identifiers have in BiGG, VMH, KEGG or MetaCyc, so a group may be only a fragment of its pathway.

1. Aldehyde dehydrogenase  propanal  NAD
   H2O + NAD+ + Propanal → 2 H+ + NADH + Propionate (n-C3:0)  (cytosol)
   Genes: WP_055742893.1 or WP_055744747.1

2. Aldehyde dehydrogenase  aminoacetaldehyde  NAD
   H2O + NAD+ + Aminoacetaldehyde → Glycine + H+ + NADH  (cytosol)
   Genes: WP_055742893.1 or WP_055744747.1

3. Aldehyde dehydrogenase  hexanal  NAD, EC 1.2.1.3, 1.2.1.36, 1.2.1.48
   H2O + NAD+ + Hexanal → 2 H+ + Hexanoate (n-C6:0) + NADH  (cytosol)
   Genes: WP_055742893.1 or WP_055744747.1

4. Arabinose reductase, EC 1.1.1.2, 1.1.1.21
   L-Arabinose + H+ + NADPH ⇌ NADP+ + L Arabinitol  (cytosol)
   Genes: WP_055742778.1 or WP_055744621.1

5. FORAMD, EC 3.5.1.49
   H2O + Formamide → Formate + Ammonium  (cytosol)

6. Glyoxalate carboligase, EC 4.1.1.47
   2 Glyoxylate + H+ → CO2 + 2 Hydroxy 3 oxopropanoate  (cytosol)
   Genes: WP_055743412.1

7. 2 hydroxy 3 oxopropionate reductase  NAD, EC 1.1.1, 1.1.1.60
   (R)-Glycerate + NAD+ ⇌ H+ + NADH + 2 Hydroxy 3 oxopropanoate  (cytosol)
   Genes: WP_055744937.1

8. Gluconokinase, EC 2.7.1.12
   ATP + D Gluconate → 6-Phospho-D-gluconate + ADP + H+  (cytosol)
   Genes: WP_055742737.1

9. Salicin 6 phosphate glucohydrolase, EC 3.2.1.86
   H2O + Salicin 6-phosphate → D-Glucose 6-phosphate + 2 Hydroxymethyl phenol  (cytosol)
   Genes: WP_055745853.1

10. Succinate dehydrogenase
   FADH2 [cytosol] + 2 H+ [extracellular space] + Menaquinone 7 [cytosol] → FAD [cytosol] + 2 H+ [cytosol] + Menaquinol 7 [cytosol]
   Genes: WP_055742978.1 and WP_055742979.1 and WP_055742980.1

11. Tartrate decarboxylase, EC 4.1.1.73
   H+ + L-tartrate → CO2 + (R)-Glycerate  (cytosol)
   Genes: WP_055745844.1

Genes: WP_055742893.1, WP_055744747.1, WP_055742778.1, WP_055744621.1, WP_055743412.1, WP_055742737.1, WP_055744937.1, WP_055745853.1, WP_055742978.1, WP_055742979.1, WP_055742980.1, WP_055745844.1